Clusters of the STRING functional association network
Organism: Microtetraspora glauca
Each line gives the genes, then the name.

GCA_001570385_01026; GCA_001570385_01501; GCA_001570385_02680; GCA_001570385_04030; GCA_001570385_04031; GCA_001570385_04032; GCA_001570385_04033; GCA_001570385_04034; GCA_001570385_04035; GCA_001570385_04036; GCA_001570385_04037; GCA_001570385_04038 -> Cell shape, and Alanine biosynthetic process
GCA_001570385_04031; GCA_001570385_04032; GCA_001570385_04033; GCA_001570385_04034; GCA_001570385_04036; GCA_001570385_04037 -> Mur ligase family, glutamate ligase domain, and Glycosyl transferase family 4
GCA_001570385_00008; GCA_001570385_00022; GCA_001570385_01306; GCA_001570385_01778; GCA_001570385_02128; GCA_001570385_03674; GCA_001570385_04303; GCA_001570385_04333; GCA_001570385_04334; GCA_001570385_04335; GCA_001570385_04336; GCA_001570385_04337; GCA_001570385_05725; GCA_001570385_05857; GCA_001570385_06318 -> Penicillin binding protein transpeptidase domain, and YceG-like family
GCA_001570385_04333; GCA_001570385_04334; GCA_001570385_04335; GCA_001570385_04336; GCA_001570385_04337 -> Mixed, incl. Cell morphogenesis, and Cell cycle protein
GCA_001570385_00008; GCA_001570385_00022; GCA_001570385_01778; GCA_001570385_03674; GCA_001570385_04303; GCA_001570385_05725 -> Transglycosylase, and YceG-like family
GCA_001570385_00004; GCA_001570385_01319; GCA_001570385_01320; GCA_001570385_04105; GCA_001570385_07528; GCA_001570385_08047 -> Mixed, incl. Cell division site, and Peptidoglycan binding
GCA_001570385_00005; GCA_001570385_00006; GCA_001570385_00007; GCA_001570385_01231; GCA_001570385_01245; GCA_001570385_04148; GCA_001570385_07722 -> Mixed, incl. Cell division protein SepF, and LytR cell envelope-related transcriptional attenuator
GCA_001570385_02967; GCA_001570385_03746; GCA_001570385_04288; GCA_001570385_05303; GCA_001570385_05346; GCA_001570385_06206; GCA_001570385_06207; GCA_001570385_06208 -> Mixed, incl. Ribonuclease HII, and Signal peptidase, peptidase S26
GCA_001570385_01750; GCA_001570385_03653; GCA_001570385_03668; GCA_001570385_04662; GCA_001570385_04716; GCA_001570385_05853; GCA_001570385_06202 -> Mixed, incl. Exoribonuclease activity, and RNA 3-end processing
GCA_001570385_00652; GCA_001570385_00816; GCA_001570385_00872; GCA_001570385_00901; GCA_001570385_00971; GCA_001570385_01007; GCA_001570385_01273; GCA_001570385_02269; GCA_001570385_02300; GCA_001570385_02323; GCA_001570385_02324; GCA_001570385_02326; GCA_001570385_02352; GCA_001570385_02375; GCA_001570385_02639; GCA_001570385_02640; GCA_001570385_02853; GCA_001570385_03374; GCA_001570385_03375; GCA_001570385_03376; GCA_001570385_04443; GCA_001570385_05042; GCA_001570385_05148; GCA_001570385_05248; GCA_001570385_05249; GCA_001570385_05463; GCA_001570385_05526; GCA_001570385_05732; GCA_001570385_05733; GCA_001570385_05749; GCA_001570385_06177; GCA_001570385_06424; GCA_001570385_06580; GCA_001570385_06843; GCA_001570385_07065; GCA_001570385_07066; GCA_001570385_07602 -> Mixed, incl. Helix_turn_helix, mercury resistance, and Sigma-70 factor, region 1.2
GCA_001570385_00816; GCA_001570385_00872; GCA_001570385_00901; GCA_001570385_00971; GCA_001570385_01007; GCA_001570385_01273; GCA_001570385_02300; GCA_001570385_02323; GCA_001570385_02324; GCA_001570385_02326; GCA_001570385_02352; GCA_001570385_02375; GCA_001570385_02853; GCA_001570385_03374; GCA_001570385_03375; GCA_001570385_03376; GCA_001570385_04443; GCA_001570385_05042; GCA_001570385_05148; GCA_001570385_05463; GCA_001570385_05732; GCA_001570385_05733; GCA_001570385_05749; GCA_001570385_06177; GCA_001570385_06424; GCA_001570385_06580; GCA_001570385_06843; GCA_001570385_07602 -> Mixed, incl. Sigma-70 factor, region 1.2, and WYL domain
GCA_001570385_00816; GCA_001570385_00901; GCA_001570385_00971; GCA_001570385_01007; GCA_001570385_01273; GCA_001570385_02300; GCA_001570385_02323; GCA_001570385_02324; GCA_001570385_02326; GCA_001570385_02375; GCA_001570385_02853; GCA_001570385_03374; GCA_001570385_03375; GCA_001570385_03376; GCA_001570385_04443; GCA_001570385_05042; GCA_001570385_05148; GCA_001570385_05463; GCA_001570385_05749; GCA_001570385_06177; GCA_001570385_06424; GCA_001570385_06843 -> Mixed, incl. Sigma-70 factor, region 1.2, and Bacterial transcription activator, effector binding domain
GCA_001570385_00816; GCA_001570385_00901; GCA_001570385_00971; GCA_001570385_01007; GCA_001570385_02300; GCA_001570385_02323; GCA_001570385_02324; GCA_001570385_02375; GCA_001570385_02853; GCA_001570385_04443; GCA_001570385_05042; GCA_001570385_05749; GCA_001570385_06177; GCA_001570385_06424; GCA_001570385_06843 -> Mixed, incl. Sigma-70 factor, region 1.2, and Bacterial transcription activator, effector binding domain
GCA_001570385_00816; GCA_001570385_00901; GCA_001570385_00971; GCA_001570385_01007; GCA_001570385_02300; GCA_001570385_02375; GCA_001570385_04443; GCA_001570385_05749; GCA_001570385_06424; GCA_001570385_06843 -> Mixed, incl. Sigma-70 factor, region 1.2, and Bacterial transcription activator, effector binding domain
GCA_001570385_00901; GCA_001570385_00971; GCA_001570385_02375; GCA_001570385_06424; GCA_001570385_06843 -> Mixed, incl. Nucleoside binding, and RNA polymerase-binding protein
GCA_001570385_00872; GCA_001570385_02352; GCA_001570385_05732; GCA_001570385_05733; GCA_001570385_06580; GCA_001570385_07602 -> HTH domain, and Proteasome
GCA_001570385_00652; GCA_001570385_02269; GCA_001570385_02639; GCA_001570385_02640; GCA_001570385_05526; GCA_001570385_07065; GCA_001570385_07066 -> Helix_turn_helix, mercury resistance, and Aldo/keto reductase family
GCA_001570385_00167; GCA_001570385_01044; GCA_001570385_01045; GCA_001570385_01057; GCA_001570385_01101; GCA_001570385_01102; GCA_001570385_01205; GCA_001570385_01206; GCA_001570385_02334; GCA_001570385_02606; GCA_001570385_03059; GCA_001570385_03816; GCA_001570385_03972; GCA_001570385_03973; GCA_001570385_03974; GCA_001570385_03975; GCA_001570385_03976; GCA_001570385_03977; GCA_001570385_03978; GCA_001570385_03979; GCA_001570385_03981; GCA_001570385_04287; GCA_001570385_04385; GCA_001570385_06354; GCA_001570385_06703; GCA_001570385_07232; GCA_001570385_07234; GCA_001570385_07235; GCA_001570385_07245; GCA_001570385_07246; GCA_001570385_07256; GCA_001570385_07304; GCA_001570385_07309; GCA_001570385_07317; GCA_001570385_07318; GCA_001570385_08252; GCA_001570385_08253; GCA_001570385_08254 -> Ribonucleoside monophosphate metabolic process, and IMP dehydrogenase activity
GCA_001570385_00167; GCA_001570385_01044; GCA_001570385_01045; GCA_001570385_01057; GCA_001570385_01101; GCA_001570385_01102; GCA_001570385_01205; GCA_001570385_01206; GCA_001570385_02334; GCA_001570385_02606; GCA_001570385_03816; GCA_001570385_03981; GCA_001570385_04287; GCA_001570385_04385; GCA_001570385_07232; GCA_001570385_07234; GCA_001570385_07235; GCA_001570385_07245; GCA_001570385_07246; GCA_001570385_07309; GCA_001570385_07317; GCA_001570385_07318; GCA_001570385_08252; GCA_001570385_08253; GCA_001570385_08254 -> Purine nucleoside monophosphate metabolic process
GCA_001570385_01101; GCA_001570385_01102; GCA_001570385_01205; GCA_001570385_01206; GCA_001570385_02334; GCA_001570385_07232; GCA_001570385_07234; GCA_001570385_07235; GCA_001570385_07245; GCA_001570385_07246; GCA_001570385_07309; GCA_001570385_07317; GCA_001570385_07318 -> IMP metabolic process
GCA_001570385_01101; GCA_001570385_01102; GCA_001570385_07235; GCA_001570385_07245; GCA_001570385_07246; GCA_001570385_07317; GCA_001570385_07318 -> De novo IMP biosynthetic process
GCA_001570385_00167; GCA_001570385_01044; GCA_001570385_01045; GCA_001570385_01057; GCA_001570385_02606; GCA_001570385_03816; GCA_001570385_03981; GCA_001570385_04287; GCA_001570385_04385; GCA_001570385_08252; GCA_001570385_08253; GCA_001570385_08254 -> Mixed, incl. GMP metabolic process, and Purine phosphoribosyltransferase activity
GCA_001570385_01044; GCA_001570385_01057; GCA_001570385_03816; GCA_001570385_03981; GCA_001570385_04287; GCA_001570385_04385 -> GMP metabolic process, and AMP salvage
GCA_001570385_03298; GCA_001570385_04467; GCA_001570385_04468; GCA_001570385_04469; GCA_001570385_04470 -> Fatty acid biosynthesis, and Beta-ketoacyl-acyl-carrier-protein synthase III activity
GCA_001570385_03059; GCA_001570385_03972; GCA_001570385_03973; GCA_001570385_03974; GCA_001570385_03975; GCA_001570385_03976; GCA_001570385_03977; GCA_001570385_03978; GCA_001570385_03979; GCA_001570385_07256; GCA_001570385_07304 -> De novo UMP biosynthetic process, and Permease family
GCA_001570385_03972; GCA_001570385_03973; GCA_001570385_03974; GCA_001570385_03975; GCA_001570385_03976; GCA_001570385_03979 -> De novo UMP biosynthetic process
GCA_001570385_00664; GCA_001570385_00856; GCA_001570385_00955; GCA_001570385_01130; GCA_001570385_01131; GCA_001570385_01137; GCA_001570385_01140; GCA_001570385_01325; GCA_001570385_01502; GCA_001570385_02960; GCA_001570385_03071; GCA_001570385_03715; GCA_001570385_03887; GCA_001570385_04102; GCA_001570385_04154; GCA_001570385_05022; GCA_001570385_05146; GCA_001570385_05504; GCA_001570385_05781; GCA_001570385_05815; GCA_001570385_06847; GCA_001570385_07018; GCA_001570385_07067; GCA_001570385_07074; GCA_001570385_07475; GCA_001570385_08075; GCA_001570385_08408 -> Mixed, incl. Deaminase activity, and Deoxyribonucleoside monophosphate metabolic process
GCA_001570385_00856; GCA_001570385_00955; GCA_001570385_01130; GCA_001570385_01131; GCA_001570385_01137; GCA_001570385_01140; GCA_001570385_01325; GCA_001570385_01502; GCA_001570385_03715; GCA_001570385_03887; GCA_001570385_04102; GCA_001570385_04154; GCA_001570385_05022; GCA_001570385_05504; GCA_001570385_05815; GCA_001570385_07067; GCA_001570385_07475; GCA_001570385_08075; GCA_001570385_08408 -> Mixed, incl. Deaminase activity, and 5-nucleotidase, C-terminal domain
GCA_001570385_00856; GCA_001570385_01130; GCA_001570385_01131; GCA_001570385_01140; GCA_001570385_01502; GCA_001570385_05504; GCA_001570385_05815; GCA_001570385_08075 -> 5-nucleotidase, C-terminal domain, and Pyrimidine nucleoside metabolic process
GCA_001570385_00955; GCA_001570385_01137; GCA_001570385_01325; GCA_001570385_03887; GCA_001570385_08408 -> Adenosine deaminase, and Inosine-uridine preferring nucleoside hydrolase
GCA_001570385_00664; GCA_001570385_02960; GCA_001570385_03071; GCA_001570385_05146; GCA_001570385_05781 -> Deoxyribonucleoside monophosphate metabolic process, and Haloacid dehalogenase-like hydrolase
GCA_001570385_00100; GCA_001570385_00101; GCA_001570385_00618; GCA_001570385_00852; GCA_001570385_01025; GCA_001570385_01361; GCA_001570385_01428; GCA_001570385_01767; GCA_001570385_02280; GCA_001570385_02330; GCA_001570385_02435; GCA_001570385_02436; GCA_001570385_02927; GCA_001570385_02928; GCA_001570385_02929; GCA_001570385_03788; GCA_001570385_03807; GCA_001570385_03885; GCA_001570385_04008; GCA_001570385_04009; GCA_001570385_04043; GCA_001570385_04267; GCA_001570385_04351; GCA_001570385_04677; GCA_001570385_04706; GCA_001570385_05163; GCA_001570385_06430; GCA_001570385_06552; GCA_001570385_07156; GCA_001570385_07337; GCA_001570385_07404; GCA_001570385_07931; GCA_001570385_08009; GCA_001570385_08118; GCA_001570385_08238 -> Mixed, incl. Pyridine nucleotide metabolic process, and NUDIX domain
GCA_001570385_00100; GCA_001570385_00101; GCA_001570385_00618; GCA_001570385_00852; GCA_001570385_01025; GCA_001570385_01428; GCA_001570385_01767; GCA_001570385_02280; GCA_001570385_02927; GCA_001570385_02928; GCA_001570385_02929; GCA_001570385_04008; GCA_001570385_04009; GCA_001570385_04043; GCA_001570385_04267; GCA_001570385_06552; GCA_001570385_07404; GCA_001570385_08118 -> Mixed, incl. Pyrimidine nucleoside triphosphate biosynthetic process, and NUDIX domain
GCA_001570385_00100; GCA_001570385_00101; GCA_001570385_00618; GCA_001570385_00852; GCA_001570385_01025; GCA_001570385_01428; GCA_001570385_01767; GCA_001570385_02280; GCA_001570385_04043; GCA_001570385_04267; GCA_001570385_06552; GCA_001570385_08118 -> Mixed, incl. CTP synthase activity, and NUDIX domain
GCA_001570385_00618; GCA_001570385_01025; GCA_001570385_01767; GCA_001570385_06552; GCA_001570385_08118 -> Mixed, incl. Response to cold, and Carbapenem biosynthesis
GCA_001570385_00100; GCA_001570385_00101; GCA_001570385_00852; GCA_001570385_01428; GCA_001570385_02280 -> CTP synthase activity, and dUMP metabolic process
GCA_001570385_08048; GCA_001570385_08049; GCA_001570385_08050; GCA_001570385_08051; GCA_001570385_08052 -> Mixed, incl. ATP-grasp domain, and Terpene catabolic process
GCA_001570385_01361; GCA_001570385_02330; GCA_001570385_02435; GCA_001570385_02436; GCA_001570385_03788; GCA_001570385_03807; GCA_001570385_03885; GCA_001570385_04351; GCA_001570385_04677; GCA_001570385_04706; GCA_001570385_05163; GCA_001570385_06430; GCA_001570385_07156; GCA_001570385_07337; GCA_001570385_07931; GCA_001570385_08009; GCA_001570385_08238 -> Pyridine nucleotide biosynthetic process, and Alanine catabolic process
GCA_001570385_02330; GCA_001570385_02435; GCA_001570385_02436; GCA_001570385_03807; GCA_001570385_04351; GCA_001570385_04706; GCA_001570385_05163; GCA_001570385_06430; GCA_001570385_07156; GCA_001570385_07931; GCA_001570385_08009 -> Pyridine nucleotide biosynthetic process, and Protein deacylation
GCA_001570385_02330; GCA_001570385_04351; GCA_001570385_04706; GCA_001570385_05163; GCA_001570385_06430 -> Pyridine nucleotide metabolic process
